MapMan bin: Protein biosynthesis > aminoacyl-tRNA synthetase activities > leucine-tRNA ligase
Species: Vanilla planifolia
Database: MapMan bin assignment (PLAZA 5.0)
Identifier: 17.2.12
Parent bin: Protein biosynthesis > aminoacyl-tRNA synthetase activities

Genes assigned to this bin (2):
- HPP92_001141
- HPP92_003825
